# Tryptophan metabolism - Shewanella benthica
KEGG pathway sbk00380
Organism: Shewanella benthica (Prokaryotes > Bacteria > other Gammaproteobacteria > Shewanella)
Genes are placed on KEGG's reference pathway by orthology. The organism may not use every step.
Class: Metabolism > Amino acid metabolism

## Reactions
* 3-Hydroxyanthranilate => Cinnavalininate. 2 3-Hydroxyanthranilate + 4 Oxygen <=> Cinnavalininate + 2 Superoxide + 2 Hydrogen peroxide + 2 H+ (R02670, EC 1.11.1.6). Catalysed by catalase: cat (SHEWBE_4328).
* 2-Oxoadipate => Glutaryl-CoA. 2-Oxoadipate + CoA + NAD+ <=> Glutaryl-CoA + CO2 + NADH + H+ (R01933, EC 1.2.1.-). Catalysed by dihydrolipoyl dehydrogenase: lpd (SHEWBE_0912); 2-oxoglutarate dehydrogenase E2 component (dihydrolipoamide succinyltransferase): sucB (SHEWBE_3171).
* Glutaryl-CoA => Crotonoyl-CoA. Glutaryl-CoA + Electron-transferring flavoprotein <=> Crotonoyl-CoA + Reduced electron-transferring flavoprotein + CO2 (R02488, EC 1.3.8.6). Catalysed by glutaryl-CoA dehydrogenase: gcdH (SHEWBE_4197).
* Crotonoyl-CoA => (S)-3-Hydroxybutanoyl-CoA. (S)-3-Hydroxybutanoyl-CoA <=> Crotonoyl-CoA + H2O (R03026, EC 4.2.1.17). Catalysed by 3-hydroxyacyl-CoA dehydrogenase / enoyl-CoA hydratase / 3-hydroxybutyryl-CoA epimerase: yfcX (SHEWBE_2209); 3-hydroxyacyl-CoA dehydrogenase / enoyl-CoA hydratase / 3-hydroxybutyryl-CoA epimerase / enoyl-CoA isomerase: fadB (SHEWBE_0597).
* (S)-3-Hydroxybutanoyl-CoA => Acetoacetyl-CoA. (S)-3-Hydroxybutanoyl-CoA + NAD+ <=> Acetoacetyl-CoA + NADH + H+ (R01975, EC 1.1.1.35). Catalysed by 3-hydroxyacyl-CoA dehydrogenase / enoyl-CoA hydratase / 3-hydroxybutyryl-CoA epimerase: yfcX; 3-hydroxyacyl-CoA dehydrogenase / enoyl-CoA hydratase / 3-hydroxybutyryl-CoA epimerase / enoyl-CoA isomerase: fadB.
* Acetoacetyl-CoA => Acetyl-CoA. 2 Acetyl-CoA <=> CoA + Acetoacetyl-CoA (R00238, EC 2.3.1.9). Catalysed by acetyl-CoA C-acetyltransferase: atoB (SHEWBE_2028).
